One subsystem of AGORA2 Klebsiella oxytoca ERR2221287, a genome-scale metabolic model of Klebsiella oxytoca ERR2221287, version 2.01: 3 reactions and 2 genes.
Reactions are grouped by the subsystem they have in other AGORA2 strains.

reaction | equation | compartment | EC | gene rule | PMID
nitric oxide dioxygenase | NADH + 2 Nitric oxide + 2 O2 -> H+ + NAD+ + 2 Nitrate | cytoplasm | 1.14.12.17 | ERR2221287.contigs.RAST.CDS.1456 | -
nitric oxide dioxygenase | NADPH + 2 Nitric oxide + 2 O2 -> H+ + NADP+ + 2 Nitrate | cytoplasm | 1.14.12.17 | ERR2221287.contigs.RAST.CDS.1456 | -
Ureidoglycolate hydrolase | H2O + 2 H+ + (-)-Ureidoglycolate -> CO2 + glyoxylate + 2 Ammonium | cytoplasm | 3.5.3.19 | ERR2221287.contigs.RAST.CDS.2750 | -

Subsystem: Nitrogen metabolism